Protein translocation > nucleus > nucleocytoplasmic transport > nuclear pore complex (NPC) > inner ring > scaffold nucleoporin (CPR5)
Musa acuminata, MapMan bin assignment (PLAZA 5.0)

Identifier: 23.5.1.1.2.4
Parent bin: Protein translocation > nucleus > nucleocytoplasmic transport > nuclear pore complex (NPC) > inner ring

Genes assigned to this bin (2):
- Ma05_g05560
- Ma03_g07120
